A KEGG organism pathway
Organism: Pseudomonas antarctica (Prokaryotes > Bacteria > other Gammaproteobacteria > Pseudomonas)
Projected from a reference pathway through KEGG orthologs, so not all of it need apply to this organism.

Reaction sequence 1 (genes listed for only part of it):
Step 1: Pyruvate => (R)-2-Methylmalate. Reaction R07399. No gene is listed for this step.
Step 2: (R)-2-Methylmalate <=> 2-Methylmaleate. (R)-2-Methylmalate <=> 2-Methylmaleate + H2O (R03896, EC 4.2.1.35). Catalysed by 3-isopropylmalate/(R)-2-methylmalate dehydratase large subunit: A7J50_2049, A7J50_3877; 3-isopropylmalate/(R)-2-methylmalate dehydratase small subunit: A7J50_2050, A7J50_3876.
Step 3: 2-Methylmaleate <=> D-erythro-3-Methylmalate. 2-Methylmaleate + H2O <=> D-erythro-3-Methylmalate (R03898, EC 4.2.1.35). Catalysed by 3-isopropylmalate/(R)-2-methylmalate dehydratase large subunit: A7J50_2049, A7J50_3877; 3-isopropylmalate/(R)-2-methylmalate dehydratase small subunit: A7J50_2050, A7J50_3876.
Step 4: D-erythro-3-Methylmalate <=> 2-Oxobutanoate. 2-Oxobutanoate + CO2 + NADH + H+ <=> D-erythro-3-Methylmalate + NAD+ (R00994, EC 1.1.1.85). Catalysed by 3-isopropylmalate dehydrogenase: A7J50_3874.

Further reactions:
* Pyruvate => (S)-2-Acetolactate. (S)-2-Acetolactate + CO2 <=> 2 Pyruvate (R00226, EC 2.2.1.6). Catalysed by acetolactate synthase I/II/III large subunit: A7J50_1626, A7J50_4968; acetolactate synthase I/III small subunit: A7J50_4967.
* Itaconate <=> Itaconyl-CoA. ATP + Itaconate + CoA <=> ADP + Orthophosphate + Itaconyl-CoA (R02404, EC 6.2.1.5). Catalysed by succinyl-CoA synthetase alpha subunit: A7J50_1958; succinyl-CoA synthetase beta subunit: A7J50_1957.

Name of this pathway: C5-Branched dibasic acid metabolism - Pseudomonas antarctica
KEGG pathway panr00660
Class: Metabolism > Carbohydrate metabolism
